A KEGG organism pathway
Organism: Psychrobacter noctis (Prokaryotes > Bacteria > other Gammaproteobacteria > Psychrobacter)
Genes are placed on KEGG's reference pathway by orthology. The organism may not use every step.
Only part of this genome's gene assignments is listed here.

Reactions
* Deamino-NAD+ => Nicotinate D-ribonucleotide. Deamino-NAD+ + H2O <=> AMP + Nicotinate D-ribonucleotide (R03004, EC 3.6.1.9). Catalysed by nucleoside triphosphate diphosphatase: mazG (IEE84_00620).
* NAD+ => Nicotinamide D-ribonucleotide. NAD+ + H2O <=> AMP + Nicotinamide D-ribonucleotide (R00103, EC 3.6.1.9). Catalysed by nucleoside triphosphate diphosphatase: mazG.

This pathway is Nicotinate and nicotinamide metabolism - Psychrobacter noctis.
KEGG pathway pnoc00760
Class: Metabolism > Metabolism of cofactors and vitamins
